Organism: Populus alba x Populus glandulosa

Ligands in cell-cell communication lists:
Pag.A01G003762.1.v3.1: listed by PlantPhoneDB; from orthologs
Pag.B01G003457.2.v3.1: listed by PlantPhoneDB; from orthologs
Pag.B01G003457.3.v3.1: listed by PlantPhoneDB; from orthologs
Pag.B01G003457.4.v3.1: listed by PlantPhoneDB; from orthologs
Pag.B01G004781.2.v3.1: listed by PlantPhoneDB; from orthologs

Receptor: Pag.B04G001938.1.v3.1